Coenzyme A biosynthesis in Rippkaea orientalis PCC 8801

Class: Cofactor biosynthesis. Proteins placed by automatic annotation (unreviewed entries).

Sub-pathway: CoA from (R)-pantothenate
Step 1 of 5: pantothenate kinase (EC 2.7.1.33). Genes: coaX (PCC8801_3123, B7JXB6)
  (R)-pantothenate + ATP = (R)-4'-phosphopantothenate + ADP + H(+) [RHEA:16373]
Step 3 of 5: phosphopantothenoylcysteine decarboxylase (EC 4.1.1.36); phosphopantothenate--cysteine ligase (CTP) (EC 6.3.2.5). Genes: PCC8801_3641 (B7K1R1)
  N-[(R)-4-phosphopantothenoyl]-L-cysteine + H(+) = (R)-4'-phosphopantetheine + CO2 [RHEA:16793]
  (R)-4'-phosphopantothenate + L-cysteine + CTP = N-[(R)-4-phosphopantothenoyl]-L-cysteine + CMP + diphosphate + H(+) [RHEA:19397]
Step 4 of 5: pantetheine-phosphate adenylyltransferase (EC 2.7.7.3). Genes: coaD (PCC8801_0611, B7JWQ3)
  (R)-4'-phosphopantetheine + ATP + H(+) = 3'-dephospho-CoA + diphosphate [RHEA:19801]
Step 5 of 5: dephospho-CoA kinase (EC 2.7.1.24). Genes: coaE (PCC8801_2501, B7K3W9)
  3'-dephospho-CoA + ATP = ADP + CoA + H(+) [RHEA:18245]
